# Cell wall organisation > cell wall proteins > expansin activities > beta-class expansin

Organism: Erigeron canadensis
Source: MapMan bin assignment (PLAZA 5.0)

Genes assigned to this bin (1):
- ECA233G6253

Identifier: 21.4.2.3
Parent bin: Cell wall organisation > cell wall proteins > expansin activities
